Organism: Aspergillus nomiae NRRL 13137. Proteins placed by automatic annotation (unreviewed entries).

Other members. Genes: ANOM_005779 (A0A0L1IZI9), ANOM_002939 (A0A0L1JBE4)

Pathway: protein neddylation (protein modification) in Aspergillus nomiae NRRL 13137.
